One subsystem of KBase model GCF_000327505.1, a genome-scale metabolic model of Candidatus Aciduliprofundum sp. MAR08-339: 5 reactions and 2 genes.
The model file names no subsystems; reactions are grouped by the subsystem or pathway that their identifiers have in BiGG, VMH, KEGG or MetaCyc, so a group may be only a fragment of its pathway.

1. ATP:4-amino-5-hydroxymethyl-2-methylpyrimidine 5-phosphotransferase, EC 2.7.1.49
   ATP + Toxopyrimidine => ADP + H+ + 4-Amino-5-phosphomethyl-2-methylpyrimidine  (cytosol)
   KEGG R03471

2. ATP:4-amino-2-methyl-5-phosphomethylpyrimidine phosphotransferase, EC 2.7.4.7
   ATP + H+ + 4-Amino-5-phosphomethyl-2-methylpyrimidine => ADP + 4-Amino-2-methyl-5-diphosphomethylpyrimidine  (cytosol)
   KEGG R04509

3. 2-methyl-4-amino-5-hydroxymethylpyrimidine-diphosphate:4-methyl-5-(2-phosphoethyl)-thiazole 2-methyl-4-aminopyridine-5-methenyltransferase, EC 2.5.1.3
   4-Methyl-5--2-phosphoethyl-thiazole + 4-Amino-2-methyl-5-diphosphomethylpyrimidine <=> PPi + Thiamine phosphate  (cytosol)
   Genes: thiE [ACIM339_RS04535]
   KEGG R03223

4. ATP:thiamin-phosphate phosphotransferase, EC 2.7.4.16
   ATP + H+ + Thiamine phosphate <=> ADP + TPP  (cytosol)
   Genes: ACIM339_RS05095
   KEGG R00617

5. 1-Deoxy-D-xylulose-5-phosphate pyruvate-lyase (carboxylating), EC 2.2.1.7
   Pyruvate + H+ + Glyceraldehyde3-phosphate => CO2 + 1-deoxy-D-xylulose5-phosphate  (cytosol)
   KEGG R05636

Subsystem: Thiamine metabolism